Organism: Phenylobacterium soli. Proteins placed by automatic annotation (unreviewed entries).

Sub-pathway: glutathione from L-cysteine and L-glutamate
Step 2 of 2: glutathione synthase (EC 6.3.2.3). Genes: gshB (DJ017_02845, A0A328AFW6)
  gamma-L-glutamyl-L-cysteine + glycine + ATP = glutathione + ADP + phosphate + H(+) [RHEA:13557]

Pathway: glutathione biosynthesis (sulfur metabolism) in Phenylobacterium soli.
